Propanoate degradation in Legionella pneumophila subsp. pneumophila str. Philadelphia 1

Class: Organic acid metabolism. Proteins placed by automatic annotation (unreviewed entries).

Member: methylisocitrate lyase (EC 4.1.3.30). Genes: prpB (lpg0052, Q5ZZF8)
  (2S,3R)-3-hydroxybutane-1,2,3-tricarboxylate = pyruvate + succinate [RHEA:16809]
Member: 2-methylcitrate dehydratase (EC 4.2.1.79). Genes: prpD (lpg1529, Q5ZVB1)
  (2S,3S)-2-methylcitrate = 2-methyl-cis-aconitate + H2O [RHEA:17725]
